Fatty acid beta-oxidation in Eolophus roseicapilla

Class: Lipid metabolism. Proteins placed by automatic annotation (unreviewed entries).

Member: carnitine O-palmitoyltransferase (EC 2.3.1.21). Genes: Cpt1b (EOLROS_R11007, A0A851Y8E6)
  (R)-carnitine + hexadecanoyl-CoA = O-hexadecanoyl-(R)-carnitine + CoA [RHEA:12661]
Member: carnitine O-palmitoyltransferase (EC 2.3.1.21); carnitine O-octanoyltransferase (EC 2.3.1.137). Genes: Cpt2 (EOLROS_R13992, A0A851Y5R3)
  (R)-carnitine + hexadecanoyl-CoA = O-hexadecanoyl-(R)-carnitine + CoA [RHEA:12661]
  octanoyl-CoA + (R)-carnitine = O-octanoyl-(R)-carnitine + CoA [RHEA:17177]
  4,8-dimethylnonanoyl-CoA + (R)-carnitine = O-4,8-dimethylnonanoyl-(R)-carnitine + CoA [RHEA:44860]
  decanoyl-CoA + (R)-carnitine = O-decanoyl-(R)-carnitine + CoA [RHEA:44828]
  (R)-carnitine + octadecanoyl-CoA = O-octadecanoyl-(R)-carnitine + CoA [RHEA:44840]
  tetradecanoyl-CoA + (R)-carnitine = O-tetradecanoyl-(R)-carnitine + CoA [RHEA:44832]
  dodecanoyl-CoA + (R)-carnitine = O-dodecanoyl-R-carnitine + CoA [RHEA:40279]
  eicosanoyl-CoA + (R)-carnitine = O-eicosanoyl-(R)-carnitine + CoA [RHEA:44844]
  (5Z)-tetradecenoyl-CoA + (R)-carnitine = O-(5Z)-tetradecenoyl-(R)-carnitine + CoA [RHEA:44852]
  (9Z)-tetradecenoyl-CoA + (R)-carnitine = O-(9Z)-tetradecenoyl-(R)-carnitine + CoA [RHEA:44848]
  (R)-carnitine + (9Z)-octadecenoyl-CoA = O-(9Z)-octadecenoyl-(R)-carnitine + CoA [RHEA:44856]
Member: enoyl-CoA hydratase (EC 4.2.1.17); long-chain-3-hydroxyacyl-CoA dehydrogenase (EC 1.1.1.211). Genes: Hadha (EOLROS_R02197, A0A851Y438)
  a (3S)-3-hydroxyacyl-CoA = a (2E)-enoyl-CoA + H2O [RHEA:16105]
  a 4-saturated-(3S)-3-hydroxyacyl-CoA = a (3E)-enoyl-CoA + H2O [RHEA:20724]
  (3S)-hydroxyhexadecanoyl-CoA + NAD(+) = 3-oxohexadecanoyl-CoA + NADH + H(+) [RHEA:31159]
  (3S)-hydroxydecanoyl-CoA + NAD(+) = 3-oxodecanoyl-CoA + NADH + H(+) [RHEA:31187]
  (3S)-hydroxyhexadecanoyl-CoA = (2E)-hexadecenoyl-CoA + H2O [RHEA:31163]
  (3S)-hydroxyoctanoyl-CoA + NAD(+) = 3-oxooctanoyl-CoA + NADH + H(+) [RHEA:31195]
  (3S)-3-hydroxydodecanoyl-CoA + NAD(+) = 3-oxododecanoyl-CoA + NADH + H(+) [RHEA:31179]
  (3S)-hydroxytetradecanoyl-CoA + NAD(+) = 3-oxotetradecanoyl-CoA + NADH + H(+) [RHEA:31167]
  (3S)-hydroxyoctanoyl-CoA = (2E)-octenoyl-CoA + H2O [RHEA:31199]
  (3S)-3-hydroxydodecanoyl-CoA = (2E)-dodecenoyl-CoA + H2O [RHEA:31075]
  a long-chain (3S)-3-hydroxy fatty acyl-CoA + NAD(+) = a long-chain 3-oxo-fatty acyl-CoA + NADH + H(+) [RHEA:52656]
  1'-[1,2-di-(9Z,12Z-octadecadienoyl)-sn-glycero-3-phospho]-3'-[1-(9Z,12Z-octadecadienoyl)-sn-glycero-3-phospho]-glycerol + (9Z,12Z)-octadecadienoyl-CoA = 1',3'-bis-[1,2-di-(9Z,12Z-octadecadienoyl)-sn-glycero-3-phospho]-glycerol + CoA [RHEA:43672]
  1'-[1,2-di-(9Z,12Z-octadecadienoyl)-sn-glycero-3-phospho]-3'-[1-(9Z,12Z-octadecadienoyl)-sn-glycero-3-phospho]-glycerol + (9Z)-octadecenoyl-CoA = 1'-[1,2-di-(9Z,12Z-octadecadienoyl)-sn-glycero-3-phospho]-3'-[1-(9Z,12Z-octadecadienoyl)-2-(9Z-octadecenoyl)-sn-glycero-3-phospho]-glycerol + CoA [RHEA:43676]
  1'-[1,2-di-(9Z,12Z-octadecadienoyl)-sn-glycero-3-phospho]-3'-[1-(9Z,12Z-octadecadienoyl)-sn-glycero-3-phospho]-glycerol + hexadecanoyl-CoA = 1'-[1,2-di-(9Z,12Z-octadecadienoyl)-sn-glycero-3-phospho]-3'-[1-(9Z,12Z-octadecadienoyl)-2-hexadecanoyl-sn-glycero-3-phospho]-glycerol + CoA [RHEA:43680]
Member: carnitine O-octanoyltransferase (EC 2.3.1.137). Genes: Crot (EOLROS_R11433, A0A851YF22)
  octanoyl-CoA + (R)-carnitine = O-octanoyl-(R)-carnitine + CoA [RHEA:17177]
  4,8-dimethylnonanoyl-CoA + (R)-carnitine = O-4,8-dimethylnonanoyl-(R)-carnitine + CoA [RHEA:44860]
Member. Genes: Ech1 (EOLROS_R14462, A0A851Y893)
  (3E,5Z,8Z,11Z,14Z)-eicosapentaenoyl-CoA = (2E,4E,8Z,11Z,14Z)-eicosapentaenoyl-CoA [RHEA:45224]
  (3E,5Z)-octadienoyl-CoA = (2E,4E)-octadienoyl-CoA [RHEA:45244]
